Organism: Fragaria vesca
Source: MapMan bin assignment (PLAZA 5.0)

Genes assigned to this bin (10):
FvH4_7g09000, FvH4_1g00710, FvH4_5g34480, FvH4_5g00890, FvH4_7g22170, FvH4_4g15410, FvH4_5g00700, FvH4_5g00710, FvH4_6g14090, FvH4_7g22130

MapMan bin: Protein homeostasis > protein quality control > cytosolic  Hsp70 chaperone system > chaperone (Hsp70)
Identifier: 19.1.5.1
Parent bin: Protein homeostasis > protein quality control > cytosolic  Hsp70 chaperone system
